A KEGG organism pathway
Organism: Haemophilus parainfluenzae (Prokaryotes > Bacteria > other Gammaproteobacteria > Haemophilus)
Derived from the reference map by orthology, which does not show that the pathway is active here.

[Reaction sequence 1]
1. Pyruvate => (S)-2-Acetolactate. (S)-2-Acetolactate + CO2 <=> 2 Pyruvate (R00226, EC 2.2.1.6). Catalysed by acetolactate synthase I/II/III large subunit: PARA_05670, PARA_14610; acetolactate synthase I/III small subunit: PARA_14620; acetolactate synthase II small subunit: PARA_05680.
2. (S)-2-Acetolactate <=> 3-Hydroxy-3-methyl-2-oxobutanoic acid (R05071, EC 1.1.1.86). Catalysed by ketol-acid reductoisomerase: PARA_04800.
3. 3-Hydroxy-3-methyl-2-oxobutanoic acid <=> (R)-2,3-Dihydroxy-3-methylbutanoate. (R)-2,3-Dihydroxy-3-methylbutanoate + NADP+ <=> 3-Hydroxy-3-methyl-2-oxobutanoic acid + NADPH + H+ (R04440, EC 1.1.1.86). Catalysed by ketol-acid reductoisomerase: PARA_04800.
  Alternative to steps 2-3: (S)-2-Acetolactate => (R)-2,3-Dihydroxy-3-methylbutanoate. (R)-2,3-Dihydroxy-3-methylbutanoate + NADP+ <=> (S)-2-Acetolactate + NADPH + H+ (R04439, EC 1.1.1.86). Catalysed by ketol-acid reductoisomerase: PARA_04800.
4. (R)-2,3-Dihydroxy-3-methylbutanoate => 3-Methyl-2-oxobutanoic acid. (R)-2,3-Dihydroxy-3-methylbutanoate <=> 3-Methyl-2-oxobutanoic acid + H2O (R04441, EC 4.2.1.9). Catalysed by dihydroxy-acid dehydratase: PARA_05710.
5. 3-Methyl-2-oxobutanoic acid => L-Valine. L-Valine + 2-Oxoglutarate <=> 3-Methyl-2-oxobutanoic acid + L-Glutamate (R01214, EC 2.6.1.42). Catalysed by branched-chain amino acid aminotransferase: PARA_18690.
6. New starting compound: 2-Oxobutanoate => (S)-2-Aceto-2-hydroxybutanoate. Pyruvate + 2-Oxobutanoate <=> (S)-2-Aceto-2-hydroxybutanoate + CO2 (R08648, EC 2.2.1.6). Catalysed by acetolactate synthase I/II/III large subunit: PARA_05670, PARA_14610; acetolactate synthase I/III small subunit: PARA_14620; acetolactate synthase II small subunit: PARA_05680.
7. (S)-2-Aceto-2-hydroxybutanoate <=> (R)-3-Hydroxy-3-methyl-2-oxopentanoate (R05069, EC 1.1.1.86). Catalysed by ketol-acid reductoisomerase: PARA_04800.
8. (R)-3-Hydroxy-3-methyl-2-oxopentanoate <=> (R)-2,3-Dihydroxy-3-methylpentanoate. (R)-2,3-Dihydroxy-3-methylpentanoate + NADP+ <=> (R)-3-Hydroxy-3-methyl-2-oxopentanoate + NADPH + H+ (R05068, EC 1.1.1.86). Catalysed by ketol-acid reductoisomerase: PARA_04800.
9. (R)-2,3-Dihydroxy-3-methylpentanoate => (S)-3-Methyl-2-oxopentanoic acid. (R)-2,3-Dihydroxy-3-methylpentanoate <=> (S)-3-Methyl-2-oxopentanoic acid + H2O (R05070, EC 4.2.1.9). Catalysed by dihydroxy-acid dehydratase: PARA_05710.
10. (S)-3-Methyl-2-oxopentanoic acid => L-Isoleucine. L-Isoleucine + 2-Oxoglutarate <=> (S)-3-Methyl-2-oxopentanoic acid + L-Glutamate (R02199, EC 2.6.1.42). Catalysed by branched-chain amino acid aminotransferase: PARA_18690.

[Reaction sequence 2]
1. 3-Methyl-2-oxobutanoic acid + Acetyl-CoA => alpha-Isopropylmalate. alpha-Isopropylmalate + CoA <=> Acetyl-CoA + 3-Methyl-2-oxobutanoic acid + H2O (R01213, EC 2.3.3.13). Catalysed by 2-isopropylmalate synthase: PARA_09760.
2. alpha-Isopropylmalate <=> (2R,3S)-3-Isopropylmalate. alpha-Isopropylmalate <=> 2-Isopropylmaleate + H2O (R03968, EC 4.2.1.33). Catalysed by 3-isopropylmalate/(R)-2-methylmalate dehydratase large subunit: PARA_09740; 3-isopropylmalate/(R)-2-methylmalate dehydratase small subunit: PARA_09730. Then: (2R,3S)-3-Isopropylmalate <=> 2-Isopropylmaleate + H2O (R04001, EC 4.2.1.33). Catalysed by 3-isopropylmalate/(R)-2-methylmalate dehydratase large subunit: PARA_09740; 3-isopropylmalate/(R)-2-methylmalate dehydratase small subunit: PARA_09730.
3. (2R,3S)-3-Isopropylmalate => 4-Methyl-2-oxopentanoate. (2R,3S)-3-Isopropylmalate + NAD+ <=> (2S)-2-Isopropyl-3-oxosuccinate + NADH + H+ (R04426, EC 1.1.1.85). Catalysed by 3-isopropylmalate dehydrogenase: PARA_09750. Then: 4-Methyl-2-oxopentanoate + CO2 <=> (2S)-2-Isopropyl-3-oxosuccinate (R01652). Non-enzymatic.

[Reaction sequence 3 (genes listed for only part of it)]
1. Pyruvate => (R)-2-Methylmalate. Reaction R07399. No gene is listed for this step.
2. (R)-2-Methylmalate => 2-Methylmaleate. (R)-2-Methylmalate <=> 2-Methylmaleate + H2O (R03896, EC 4.2.1.35). Catalysed by 3-isopropylmalate/(R)-2-methylmalate dehydratase large subunit: PARA_09740; 3-isopropylmalate/(R)-2-methylmalate dehydratase small subunit: PARA_09730.
3. 2-Methylmaleate => D-erythro-3-Methylmalate. 2-Methylmaleate + H2O <=> D-erythro-3-Methylmalate (R03898, EC 4.2.1.35). Catalysed by 3-isopropylmalate/(R)-2-methylmalate dehydratase large subunit: PARA_09740; 3-isopropylmalate/(R)-2-methylmalate dehydratase small subunit: PARA_09730.
4. D-erythro-3-Methylmalate => 2-Oxobutanoate. 2-Oxobutanoate + CO2 + NADH + H+ <=> D-erythro-3-Methylmalate + NAD+ (R00994, EC 1.1.1.85). Catalysed by 3-isopropylmalate dehydrogenase: PARA_09750.

[Further reactions]
  L-Threonine => 2-Oxobutanoate. L-Threonine <=> 2-Oxobutanoate + Ammonia (R00996, EC 4.3.1.19). Catalysed by threonine dehydratase: PARA_05720.
  3-Methyl-2-oxobutanoic acid <=> L-Valine. L-Valine + Pyruvate <=> 3-Methyl-2-oxobutanoic acid + L-Alanine (R01215, EC 2.6.1.66). Catalysed by alanine-synthesizing transaminase: PARA_00920.
  L-Leucine <=> 4-Methyl-2-oxopentanoate. L-Leucine + 2-Oxoglutarate <=> 4-Methyl-2-oxopentanoate + L-Glutamate (R01090, EC 2.6.1.42). Catalysed by branched-chain amino acid aminotransferase: PARA_18690.

The pathway described above: Valine, leucine and isoleucine biosynthesis - Haemophilus parainfluenzae
KEGG pathway hpr00290
Class: Metabolism > Amino acid metabolism

[Modules complete in this genome]
  Valine/isoleucine biosynthesis, pyruvate => valine / 2-oxobutanoate => isoleucine (M00019)
  Isoleucine biosynthesis, threonine => 2-oxobutanoate => isoleucine (M00570)
  Leucine biosynthesis, 2-oxoisovalerate => 2-oxoisocaproate (M00432)
